One carbon pool by folate - Oligella urethralis
KEGG pathway our00670
Organism: Oligella urethralis (Prokaryotes > Bacteria > Betaproteobacteria > Oligella)
Derived from the reference map by orthology, which does not show that the pathway is active here.
Class: Metabolism > Metabolism of cofactors and vitamins

[C1-unit interconversion, prokaryotes (module M00140, partly present)]
1) Tetrahydrofolate <=> 5,10-Methylenetetrahydrofolate. 5,10-Methylenetetrahydrofolate + Glycine + H2O <=> Tetrahydrofolate + L-Serine (R00945, EC 2.1.2.1). Catalysed by glycine hydroxymethyltransferase: glyA (CEQ07_01165).
2) 5,10-Methylenetetrahydrofolate <=> 5,10-Methenyltetrahydrofolate. 5,10-Methylenetetrahydrofolate + NADP+ <=> 5,10-Methenyltetrahydrofolate + NADPH (R01220, EC 1.5.1.5). Catalysed by methylenetetrahydrofolate dehydrogenase (NADP+) / methenyltetrahydrofolate cyclohydrolase: CEQ07_06025.
3) 5,10-Methenyltetrahydrofolate <=> 10-Formyltetrahydrofolate. 5,10-Methenyltetrahydrofolate + H2O <=> 10-Formyltetrahydrofolate + H+ (R01655, EC 3.5.4.9). Catalysed by methylenetetrahydrofolate dehydrogenase (NADP+) / methenyltetrahydrofolate cyclohydrolase: CEQ07_06025.
4) 10-Formyltetrahydrofolate <=> Tetrahydrofolate. Reaction R00943. No gene is listed for this step.

[Methionine degradation (module M00035, partly present)]
1) L-Methionine => S-Adenosyl-L-methionine. Orthophosphate + Diphosphate + S-Adenosyl-L-methionine <=> ATP + L-Methionine + H2O (R00177, EC 2.5.1.6). Catalysed by S-adenosylmethionine synthetase: CEQ07_01820.
2) S-Adenosyl-L-methionine => S-Adenosyl-L-homocysteine. S-Adenosyl-L-methionine + DNA cytosine <=> S-Adenosyl-L-homocysteine + 5-Methylcytosine in DNA (R04858, EC 2.1.1.37). Catalysed by DNA (cytosine-5)-methyltransferase 1: CEQ07_11715.
3) S-Adenosyl-L-homocysteine => L-Homocysteine. S-Adenosyl-L-homocysteine + H2O <=> Adenosine + L-Homocysteine (R00192, EC 3.13.2.1). Catalysed by adenosylhomocysteinase: CEQ07_01825.
4) L-Serine + L-Homocysteine => L-Cystathionine. Reaction R01290. No gene is listed for this step.

[Further reactions]
  5-Methyltetrahydrofolate <=> Tetrahydrofolate. 5-Methyltetrahydrofolate + L-Homocysteine <=> Tetrahydrofolate + L-Methionine (R00946, EC 2.1.1.13). Catalysed by 5-methyltetrahydrofolate--homocysteine methyltransferase: CEQ07_02150.
  5,10-Methylenetetrahydrofolate <=> Dihydrofolate. dUMP + 5,10-Methylenetetrahydrofolate <=> Dihydrofolate + dTMP (R02101, EC 2.1.1.45). Catalysed by thymidylate synthase: CEQ07_09750.
  Dihydrofolate <=> Tetrahydrofolate. Tetrahydrofolate + NAD+ <=> Dihydrofolate + NADH + H+ (R00936, EC 1.5.1.3). Catalysed by dihydrofolate reductase: CEQ07_09755.
  Dihydrofolate <=> Tetrahydrofolate. Tetrahydrofolate + NADP+ <=> Dihydrofolate + NADPH + H+ (R00939, EC 1.5.1.3). Catalysed by dihydrofolate reductase: CEQ07_09755.
  5,10-Methylenetetrahydrofolate => 5-Methyltetrahydrofolate. 5-Methyltetrahydrofolate + NAD+ <=> 5,10-Methylenetetrahydrofolate + NADH + H+ (R07168, EC 1.5.1.54). Catalysed by methylenetetrahydrofolate reductase (NADH): metF (CEQ07_01835).
  Folinic acid => 5,10-Methenyltetrahydrofolate. ATP + Folinic acid + H+ <=> ADP + Orthophosphate + 5,10-Methenyltetrahydrofolate (R02301, EC 6.3.3.2). Catalysed by 5-formyltetrahydrofolate cyclo-ligase: CEQ07_01645.
  5,10-Methenyltetrahydrofolate => Tetrahydrofolate. 5'-Phosphoribosylglycinamide + 5,10-Methenyltetrahydrofolate + H2O <=> 5'-Phosphoribosyl-N-formylglycinamide + Tetrahydrofolate (R04326, EC 2.1.2.2). Catalysed by phosphoribosylglycinamide formyltransferase 1: CEQ07_04040.
  10-Formyltetrahydrofolate => Tetrahydrofolate. 10-Formyltetrahydrofolate + H2O <=> Formate + Tetrahydrofolate (R00944, EC 3.5.1.10). Catalysed by formyltetrahydrofolate deformylase: purU (CEQ07_02950).
  10-Formyltetrahydrofolate <=> Tetrahydrofolate. 10-Formyltetrahydrofolate + 5'-Phosphoribosylglycinamide <=> Tetrahydrofolate + 5'-Phosphoribosyl-N-formylglycinamide (R04325, EC 2.1.2.2). Catalysed by phosphoribosylglycinamide formyltransferase 1: CEQ07_04040.
  10-Formyltetrahydrofolate <=> Tetrahydrofolate. 10-Formyltetrahydrofolate + 1-(5'-Phosphoribosyl)-5-amino-4-imidazolecarboxamide <=> Tetrahydrofolate + 1-(5'-Phosphoribosyl)-5-formamido-4-imidazolecarboxamide (R04560, EC 2.1.2.3). Catalysed by phosphoribosylaminoimidazolecarboxamide formyltransferase / IMP cyclohydrolase: purH (CEQ07_09520).
  Folate => Tetrahydrofolate. Tetrahydrofolate + 2 NAD+ <=> Folate + 2 NADH + 2 H+ (R00937, EC 1.5.1.3). Catalysed by dihydrofolate reductase: CEQ07_09755.
  Folate => Tetrahydrofolate. Tetrahydrofolate + 2 NADP+ <=> Folate + 2 NADPH + 2 H+ (R00940, EC 1.5.1.3). Catalysed by dihydrofolate reductase: CEQ07_09755.
  Folate <=> Dihydrofolate. Dihydrofolate + NAD+ <=> Folate + NADH + H+ (R02235, EC 1.5.1.3). Catalysed by dihydrofolate reductase: CEQ07_09755.
  Folate <=> Dihydrofolate. Dihydrofolate + NADP+ <=> Folate + NADPH + H+ (R02236, EC 1.5.1.3). Catalysed by dihydrofolate reductase: CEQ07_09755.

[Other genes on the map]
  lpdA (CEQ07_02765): dihydrolipoyl dehydrogenase [K00382; EC 1.8.1.4]
  lpdA (CEQ07_06000): dihydrolipoyl dehydrogenase [K00382; EC 1.8.1.4]
  gcvH (CEQ07_00885): glycine cleavage system protein H [K02437]
